One carbon pool by folate - Candidatus Mycosynbacter amalyticus
KEGG pathway mama00670
Organism: Candidatus Mycosynbacter amalyticus (Prokaryotes > Bacteria > Bacteria incertae sedis > Mycosynbacter)
The steps and any description are KEGG's general ones. This genome's genes are matched to them by orthology.
Only part of this genome's gene assignments is listed here.
Class: Metabolism > Metabolism of cofactors and vitamins

## Reactions
  Tetrahydrofolate <=> 5,10-Methylenetetrahydrofolate. 5,10-Methylenetetrahydrofolate + Glycine + H2O <=> Tetrahydrofolate + L-Serine (R00945, EC 2.1.2.1). Catalysed by glycine hydroxymethyltransferase: GII36_04650.
